Adenosylcobalamin biosynthesis in Gordonia oryzae

Class: Cofactor biosynthesis. Proteins placed by automatic annotation (unreviewed entries).

Sub-pathway: cob(II)yrinate a,c-diamide from precorrin-2 (aerobic route)
Step 9 of 10: hydrogenobyrinic acid a,c-diamide synthase (glutamine-hydrolyzing) (EC 6.3.5.9). Genes: cobB (EF294_07640, A0A3N4GQX8)
  hydrogenobyrinate + 2 L-glutamine + 2 ATP + 2 H2O = hydrogenobyrinate a,c-diamide + 2 L-glutamate + 2 ADP + 2 phosphate + 2 H(+) [RHEA:12544]

Sub-pathway: adenosylcobalamin from cob(II)yrinate a,c-diamide
Step 2 of 7: corrinoid adenosyltransferase (EC 2.5.1.17). Genes: EF294_16530 (A0A3N4G6S3)
  2 cob(II)alamin + reduced [electron-transfer flavoprotein] + 2 ATP = 2 adenosylcob(III)alamin + 2 triphosphate + oxidized [electron-transfer flavoprotein] + 3 H(+) [RHEA:28671]
  2 cob(II)yrinate a,c diamide + reduced [electron-transfer flavoprotein] + 2 ATP = 2 adenosylcob(III)yrinate a,c-diamide + 2 triphosphate + oxidized [electron-transfer flavoprotein] + 3 H(+) [RHEA:11528]
Step 7 of 7: adenosylcobinamide-GDP ribazoletransferase (EC 2.7.8.26). Genes: cobS (EF294_07870, A0A3N4HC78)
  alpha-ribazole + adenosylcob(III)inamide-GDP = adenosylcob(III)alamin + GMP + H(+) [RHEA:16049]
  alpha-ribazole 5'-phosphate + adenosylcob(III)inamide-GDP = adenosylcob(III)alamin 5'-phosphate + GMP + H(+) [RHEA:23560]

Not placed at a step:
Member: nicotinate-nucleotide--dimethylbenzimidazole phosphoribosyltransferase (EC 2.4.2.21). Genes: cobT (EF294_07875, A0A3N4GMN7)
  5,6-dimethylbenzimidazole + nicotinate beta-D-ribonucleotide = alpha-ribazole 5'-phosphate + nicotinate + H(+) [RHEA:11196]
Other members. Genes: cobD (EF294_07735, A0A3N4GKH7), cobQ (EF294_07600, A0A3N4GKJ3), EF294_01545 (A0A3N4GTC3), EF294_01540 (A0A3N4GU03), EF294_01555 (A0A3N4GUA5), cbiE (EF294_01535, A0A3N4H4G8), cobJ (EF294_01550, A0A3N4HGF4)
